Protoporphyrin-IX biosynthesis in Desmodus rotundus

Class: Porphyrin-containing compound metabolism. Proteins placed by automatic annotation (unreviewed entries).

Sub-pathway: 5-aminolevulinate from glycine
Step 1 of 1: 5-aminolevulinate synthase (EC 2.3.1.37). Genes: K9J286, K9J5C6
  succinyl-CoA + glycine + H(+) = 5-aminolevulinate + CO2 + CoA [RHEA:12921]

Sub-pathway: coproporphyrinogen-III from 5-aminolevulinate
Step 1 of 4: porphobilinogen synthase (EC 4.2.1.24). Genes: K9J592
  2 5-aminolevulinate = porphobilinogen + 2 H2O + H(+) [RHEA:24064]
Step 2 of 4: hydroxymethylbilane synthase (EC 2.5.1.61). Genes: K9IRW0
  4 porphobilinogen + H2O = hydroxymethylbilane + 4 NH4(+) [RHEA:13185]
Step 3 of 4: uroporphyrinogen-III synthase (EC 4.2.1.75). Genes: K9IHC0
  hydroxymethylbilane = uroporphyrinogen III + H2O [RHEA:18965]
Step 4 of 4: uroporphyrinogen decarboxylase (EC 4.1.1.37). Genes: K9IJ00
  uroporphyrinogen III + 4 H(+) = coproporphyrinogen III + 4 CO2 [RHEA:19865]
  uroporphyrinogen I + 4 H(+) = coproporphyrinogen I + 4 CO2 [RHEA:31239]
